L-proline degradation into L-glutamate in Fusarium oxysporum f. sp. raphani 54005

Class: Amino-acid degradation. Proteins placed by automatic annotation (unreviewed entries).

Sub-pathway: L-glutamate from L-proline
Step 2 of 2: L-glutamate gamma-semialdehyde dehydrogenase (EC 1.2.1.88). Genes: FOQG_11845 (X0BYA3), FOQG_08805 (X0C0J5), FOQG_07428 (X0CFF6), FOQG_02069 (X0DQQ7)
  L-glutamate 5-semialdehyde + NAD(+) + H2O = L-glutamate + NADH + 2 H(+) [RHEA:30235]
